Severe drought

Organism: Populus trichocarpa
Source: Plant Reactome R-PTI-9928831

Inferred computationally, by protein orthology, from the curated rice pathway; names of forms and residue numbers follow that pathway's proteins.

Part of: Flowering under drought stress

Steps (the source gives no order; links and order are inferred where one step's product is used by another):

Step 1: Expression of RCN1
Outputs: Homologues of RCN1
Compartment: nucleoplasm
Where:
  Homologues of RCN1 = any of LOC18098131, LOC7460051
Next: step 2

Step 2: Translocation of RCN1
Homologues of RCN1 [nucleoplasm] => Homologues of RCN1 [cytosol]
Next: step 3

Step 3: Formation of RCN:14-3-3 tetramer
2 Homologues of 14-3-3 (LOC_Os02g36974) + 2 Homologues of RCN1 => RCN:14-3-3 tetramer
Compartment: cytosol
Where:
  Homologues of 14-3-3 (LOC_Os02g36974) = any of LOC18097620, LOC18107391
  RCN:14-3-3 tetramer = complex of 2 Homologues of 14-3-3 (LOC_Os02g36974), 2 Homologues of RCN1
Next: step 4

Step 4: Translocation of RCN:14-3-3 tetramer
RCN:14-3-3 tetramer [cytosol] => RCN:14-3-3 tetramer [nucleoplasm]

Step 5: Expression of ABF1
Outputs: Homologues of ABF1
Compartment: nucleoplasm
Where:
  Homologues of ABF1 = any of LOC7467814, LOC7492469

Members (6): LOC18097620, LOC18098131, LOC18107391, LOC7460051, LOC7467814, LOC7492469